UDP-alpha-D-glucuronate biosynthesis in Massilia arenae

Class: Nucleotide-sugar biosynthesis. Proteins placed by automatic annotation (unreviewed entries).

Sub-pathway: UDP-alpha-D-glucuronate from UDP-alpha-D-glucose
Step 1 of 1: UDP-glucose 6-dehydrogenase (EC 1.1.1.22). Genes: FVD38_13140 (A0A5C7G4K2)
  UDP-alpha-D-glucose + 2 NAD(+) + H2O = UDP-alpha-D-glucuronate + 2 NADH + 3 H(+) [RHEA:23596]
